EMBL GEMs Mailhella massiliensis Marseille P3199: Nitrogen metabolism
Organism: Mailhella massiliensis Marseille P3199
5 reactions and 4 genes.
The model file names no subsystems; reactions are grouped by the subsystem or pathway that their identifiers have in BiGG, VMH, KEGG or MetaCyc, so a group may be only a fragment of its pathway.

1. GLYCL 2, EC 2.1.2.10
   CO2 + 5,10-Methylenetetrahydrofolate + NADH + Ammonium → Glycine + NAD+ + 5,6,7,8-Tetrahydrofolate  (cytosol)
   Genes: WP_077071357.1

2. Nitric oxide reductase (rubredoxin)
   2 H+ + 2 Nitric oxide + 2 Rubredoxin reduced → H2O + Nitrous oxide + 2 Rubredoxin oxidized  (cytosol)
   Genes: WP_077073774.1 and WP_077073775.1

3. Nitrite Reductase (Ubiquinole-8, periplasm)
   3 Ubiquinol-8 [cytosol] + 2 H+ [periplasm] + Nitrite [periplasm] → 3 Ubiquinone-8 [cytosol] + 2 H2O [periplasm] + Ammonium [periplasm]

4. Nitrite Reductase (Menaquinole-8, periplasm)
   3 Menaquinol 8 [cytosol] + 2 H+ [periplasm] + Nitrite [periplasm] → 3 Menaquinone 8 [cytosol] + 2 H2O [periplasm] + Ammonium [periplasm]

5. Nitrite reductase (cytochrome) periplasmic
   8 H+ + Nitrite + 6 Periplasmic cytochromes c type - reduced → 2 H2O + Ammonium + 6 Periplasmic cytochromes c type oxidized  (periplasm)
   Genes: WP_077072870.1

Genes: WP_077071357.1, WP_077073774.1, WP_077073775.1, WP_077072870.1